Folate biosynthesis - Pseudodesulfovibrio sediminis
KEGG pathway psef00790
Organism: Pseudodesulfovibrio sediminis (Prokaryotes > Bacteria > Thermodesulfobacteriota > Pseudodesulfovibrio)
Genes are placed on KEGG's reference pathway by orthology. The organism may not use every step.
Class: Metabolism > Metabolism of cofactors and vitamins

## PreQ1 biosynthesis, GTP => 7-Aminomethyl-7-deazaguanine (module M00988, partly present)
(1) GTP => Formamidopyrimidine nucleoside triphosphate. GTP + H2O <=> Formamidopyrimidine nucleoside triphosphate (R00428, EC 3.5.4.16). Catalysed by GTP cyclohydrolase IB: PSDVSF_00310.
(2) Formamidopyrimidine nucleoside triphosphate => 2,5-Diaminopyrimidine nucleoside triphosphate. Formamidopyrimidine nucleoside triphosphate + H2O <=> 2,5-Diaminopyrimidine nucleoside triphosphate + Formate (R05046, EC 3.5.4.16). Catalysed by GTP cyclohydrolase IB: PSDVSF_00310.
(3) 2,5-Diaminopyrimidine nucleoside triphosphate <=> 2,5-Diamino-6-(5'-triphosphoryl-3',4'-trihydroxy-2'-oxopentyl)-amino-4-oxopyrimidine (R05048, EC 3.5.4.16). Catalysed by GTP cyclohydrolase IB: PSDVSF_00310.
(4) 2,5-Diamino-6-(5'-triphosphoryl-3',4'-trihydroxy-2'-oxopentyl)-amino-4-oxopyrimidine => 7,8-Dihydroneopterin 3'-triphosphate. 7,8-Dihydroneopterin 3'-triphosphate + H2O <=> 2,5-Diamino-6-(5'-triphosphoryl-3',4'-trihydroxy-2'-oxopentyl)-amino-4-oxopyrimidine (R04639, EC 3.5.4.16). Catalysed by GTP cyclohydrolase IB: PSDVSF_00310.
(5) 7,8-Dihydroneopterin 3'-triphosphate => 6-Carboxy-5,6,7,8-tetrahydropterin. 7,8-Dihydroneopterin 3'-triphosphate + H2O <=> 6-Carboxy-5,6,7,8-tetrahydropterin + Acetaldehyde + Triphosphate (R09959, EC 4.1.2.50). Catalysed by 6-pyruvoyltetrahydropterin/6-carboxytetrahydropterin synthase: PSDVSF_26420.
(6) 6-Carboxy-5,6,7,8-tetrahydropterin => 7-Carboxy-7-carbaguanine. Reaction R10002. No gene is listed for this step.
(7) 7-Carboxy-7-carbaguanine => 7-Cyano-7-carbaguanine. Reaction R09978. No gene is listed for this step.
(8) 7-Cyano-7-carbaguanine => 7-Aminomethyl-7-carbaguanine. 7-Aminomethyl-7-carbaguanine + 2 NADP+ <=> 7-Cyano-7-carbaguanine + 2 NADPH + 2 H+ (R07605, EC 1.7.1.13). Catalysed by 7-cyano-7-deazaguanine reductase: queF (PSDVSF_15120).

## Further reactions
7,8-Dihydroneopterin 3'-triphosphate => 7,8-Dihydroneopterin. 7,8-Dihydroneopterin 3'-triphosphate + 3 H2O <=> 7,8-Dihydroneopterin + 3 Orthophosphate (R04620, EC 3.1.3.1). Catalysed by alkaline phosphatase: PSDVSF_15360.
6-(Hydroxymethyl)-7,8-dihydropterin => 6-Hydroxymethyl-7,8-dihydropterin diphosphate. ATP + 6-(Hydroxymethyl)-7,8-dihydropterin <=> AMP + 6-Hydroxymethyl-7,8-dihydropterin diphosphate (R03503, EC 2.7.6.3). Catalysed by 2-amino-4-hydroxy-6-hydroxymethyldihydropteridine diphosphokinase: folK (PSDVSF_04160).
6-(Hydroxymethyl)-7,8-dihydropterin => Dihydropteroate. 6-(Hydroxymethyl)-7,8-dihydropterin + 4-Aminobenzoate <=> Dihydropteroate + H2O (R03066, EC 2.5.1.15). Catalysed by dihydropteroate synthase: folP (PSDVSF_09170).
6-Hydroxymethyl-7,8-dihydropterin diphosphate => Dihydropteroate. 6-Hydroxymethyl-7,8-dihydropterin diphosphate + 4-Aminobenzoate <=> Diphosphate + Dihydropteroate (R03067, EC 2.5.1.15). Catalysed by dihydropteroate synthase: folP.
GTP => 2,5-Diamino-6-(5-phospho-D-ribosylamino)pyrimidin-4(3H)-one. GTP + 4 H2O <=> Formate + 2,5-Diamino-6-(5-phospho-D-ribosylamino)pyrimidin-4(3H)-one + 2 Orthophosphate (R00425, EC 3.5.4.25). Catalysed by 3,4-dihydroxy 2-butanone 4-phosphate synthase / GTP cyclohydrolase II: ribAB (PSDVSF_29140).
7,8-Dihydroneopterin 3'-triphosphate => 6-Pyruvoyltetrahydropterin. 7,8-Dihydroneopterin 3'-triphosphate <=> 6-Pyruvoyltetrahydropterin + Triphosphate (R04286, EC 4.2.3.12). Catalysed by 6-pyruvoyltetrahydropterin/6-carboxytetrahydropterin synthase: PSDVSF_26420.
GTP => (8S)-3',8-Cyclo-7,8-dihydroguanosine 5'-triphosphate. GTP + S-Adenosyl-L-methionine + Reduced acceptor <=> (8S)-3',8-Cyclo-7,8-dihydroguanosine 5'-triphosphate + 5'-Deoxyadenosine + L-Methionine + Acceptor (R09394, EC 4.1.99.22). Catalysed by GTP 3',8-cyclase: moaA (PSDVSF_29460).
(8S)-3',8-Cyclo-7,8-dihydroguanosine 5'-triphosphate => Precursor Z. (8S)-3',8-Cyclo-7,8-dihydroguanosine 5'-triphosphate + H2O <=> Precursor Z + Diphosphate (R11372, EC 4.6.1.17). Catalysed by cyclic pyranopterin monophosphate synthase: PSDVSF_06350.
Adenylated molybdopterin => Molybdoenzyme molybdenum cofactor. Adenylated molybdopterin + Molybdate <=> Molybdoenzyme molybdenum cofactor + AMP + H2O (R09735, EC 2.10.1.1). Catalysed by molybdopterin molybdotransferase: moeA (PSDVSF_11420), PSDVSF_14590.
4-(beta-D-Ribofuranosyl)aniline 5'-phosphate + 6-Hydroxymethyl-7,8-dihydropterin diphosphate => N-[(7,8-Dihydropterin-6-yl)methyl]-4-(beta-D-ribofuranosyl)aniline 5'-phosphate. 6-Hydroxymethyl-7,8-dihydropterin diphosphate + 4-(beta-D-Ribofuranosyl)aniline 5'-phosphate <=> N-[(7,8-Dihydropterin-6-yl)methyl]-4-(beta-D-ribofuranosyl)aniline 5'-phosphate + Diphosphate (R10339, EC 2.5.1.105). Catalysed by 7,8-dihydropterin-6-yl-methyl-4-(beta-D-ribofuranosyl)aminobenzene 5'-phosphate synthase: PSDVSF_21780.
Chorismate => 4-Amino-4-deoxychorismate. Chorismate + L-Glutamine <=> 4-Amino-4-deoxychorismate + L-Glutamate (R01716, EC 2.6.1.85). Catalysed by para-aminobenzoate synthetase component II: pabA (PSDVSF_23010); para-aminobenzoate synthetase component I: PSDVSF_23000.
